MapMan bin: Phytohormone action > signalling peptides > NCRP (non-cysteine-rich-peptide) category > IMA/FEP-peptide activity > IMA/FEP precursor polypeptide
Species: Brachypodium distachyon
Database: MapMan bin assignment (PLAZA 5.0)
Identifier: 11.10.1.11.1
Parent bin: Phytohormone action > signalling peptides > NCRP (non-cysteine-rich-peptide) category > IMA/FEP-peptide activity

Genes assigned to this bin (2):
- Bradi1g41150
- Bradi2g45143
